# Cysteine and methionine metabolism - Emticicia sp. 21SJ11W-3
KEGG pathway emz00270
Organism: Emticicia sp. 21SJ11W-3 (Prokaryotes > Bacteria > Bacteroidota > Emticicia)
Derived from the reference map by orthology, which does not show that the pathway is active here.
Class: Metabolism > Amino acid metabolism

Cysteine and methionine are sulfur-containing amino acids. Cysteine is synthesized from serine through different pathways in different organism groups. In bacteria and plants, cysteine is converted from serine (via acetylserine) by transfer of hydrogen sulfide. In animals, methionine-derived homocysteine is used as sulfur source and its condensation product with serine (cystathionine) is converted to cysteine. Cysteine is metabolized to pyruvate in multiple routes. Methionine is an essential amino acid, which animals cannot synthesize. In bacteria and plants, methionine is synthesized from aspartate. S-Adenosylmethionine (SAM), synthesized from methionine and ATP, is a methyl group donor in many important transfer reactions including DNA methylation for regulation of gene expression. SAM may also be used to regenerate methionine in the methionine salvage pathway.

Methionine biosynthesis, aspartate => homoserine => methionine (module M00017, complete in this genome):
(1) L-Aspartate => 4-Phospho-L-aspartate. ATP + L-Aspartate <=> ADP + 4-Phospho-L-aspartate (R00480, EC 2.7.2.4). Catalysed by aspartate kinase: MB380_00555; bifunctional aspartokinase / homoserine dehydrogenase 1: thrA (MB380_08855).
(2) 4-Phospho-L-aspartate => L-Aspartate 4-semialdehyde. L-Aspartate 4-semialdehyde + Orthophosphate + NADP+ <=> 4-Phospho-L-aspartate + NADPH + H+ (R02291, EC 1.2.1.11). Catalysed by aspartate-semialdehyde dehydrogenase: MB380_17940.
(3) L-Aspartate 4-semialdehyde <=> L-Homoserine. L-Homoserine + NAD+ <=> L-Aspartate 4-semialdehyde + NADH + H+ (R01773, EC 1.1.1.3). Catalysed by bifunctional aspartokinase / homoserine dehydrogenase 1: thrA. Alternatively: L-Homoserine + NADP+ <=> L-Aspartate 4-semialdehyde + NADPH + H+ (R01775, EC 1.1.1.3). Catalysed by bifunctional aspartokinase / homoserine dehydrogenase 1: thrA.
(4) L-Homoserine <=> O-Succinyl-L-homoserine. Succinyl-CoA + L-Homoserine <=> CoA + O-Succinyl-L-homoserine (R01777, EC 2.3.1.46). Catalysed by homoserine O-acetyltransferase/O-succinyltransferase: metX (MB380_09065).
(5) O-Succinyl-L-homoserine => L-Cystathionine. O-Succinyl-L-homoserine + L-Cysteine <=> L-Cystathionine + Succinate (R03260, EC 2.5.1.48). Catalysed by cystathionine gamma-synthase: MB380_19860.
(6) From the product of step 3: L-Homoserine => O-Phospho-L-homoserine. ATP + L-Homoserine <=> ADP + O-Phospho-L-homoserine (R01771, EC 2.7.1.39). Catalysed by homoserine kinase: MB380_09030.
(7) O-Phospho-L-homoserine => L-Cystathionine. Reaction R13363. No gene is listed for this step.
(8) L-Cystathionine => L-Homocysteine. L-Cystathionine + H2O <=> L-Homocysteine + Ammonia + Pyruvate (R01286, EC 4.4.1.13). Catalysed by cysteine-S-conjugate beta-lyase: MB380_03165.
(9) L-Homocysteine => L-Methionine. 5-Methyltetrahydrofolate + L-Homocysteine <=> Tetrahydrofolate + L-Methionine (R00946, EC 2.1.1.13). Catalysed by 5-methyltetrahydrofolate--homocysteine methyltransferase: metH (MB380_08675). Alternatively: 5-Methyltetrahydropteroyltri-L-glutamate + L-Homocysteine <=> Tetrahydropteroyltri-L-glutamate + L-Methionine (R04405, EC 2.1.1.14). Catalysed by 5-methyltetrahydropteroyltriglutamate--homocysteine methyltransferase: metE (MB380_10950), MB380_15820.

Methionine degradation (module M00035, partly present):
(1) L-Methionine => S-Adenosyl-L-methionine. Orthophosphate + Diphosphate + S-Adenosyl-L-methionine <=> ATP + L-Methionine + H2O (R00177, EC 2.5.1.6). Catalysed by S-adenosylmethionine synthetase: metK (MB380_06425).
(2) S-Adenosyl-L-methionine => S-Adenosyl-L-homocysteine. S-Adenosyl-L-methionine + DNA cytosine <=> S-Adenosyl-L-homocysteine + 5-Methylcytosine in DNA (R04858, EC 2.1.1.37). Catalysed by DNA (cytosine-5)-methyltransferase 1: MB380_18460, MB380_19245.
(3) S-Adenosyl-L-homocysteine => L-Homocysteine. S-Adenosyl-L-homocysteine + H2O <=> Adenosine + L-Homocysteine (R00192, EC 3.13.2.1). Catalysed by adenosylhomocysteinase: ahcY (MB380_21440).
(4) L-Serine + L-Homocysteine => L-Cystathionine. Reaction R01290. No gene is listed for this step.

Further reactions:
5'-Methylthioadenosine => 5-Methylthio-D-ribose. 5'-Methylthioadenosine + H2O <=> Adenine + 5-Methylthio-D-ribose (R01401, EC 3.2.2.9). Catalysed by adenosylhomocysteine nucleosidase: MB380_03170.
S-Adenosyl-L-homocysteine => S-Ribosyl-L-homocysteine. S-Adenosyl-L-homocysteine + H2O <=> S-Ribosyl-L-homocysteine + Adenine (R00194, EC 3.2.2.9). Catalysed by adenosylhomocysteine nucleosidase: MB380_03170.
L-Serine <=> O-Acetyl-L-serine. L-Serine + Acetyl-CoA <=> O-Acetyl-L-serine + CoA (R00586, EC 2.3.1.30). Catalysed by serine O-acetyltransferase: MB380_02435, MB380_06180.
Methanethiol => L-Methionine. O-Acetyl-L-homoserine + Methanethiol <=> L-Methionine + Acetate (R00651, EC 2.5.1.49). Catalysed by O-acetylhomoserine (thiol)-lyase: MB380_09320.
L-Homoserine => O-Acetyl-L-homoserine. Acetyl-CoA + L-Homoserine <=> CoA + O-Acetyl-L-homoserine (R01776, EC 2.3.1.31). Catalysed by homoserine O-acetyltransferase/O-succinyltransferase: metX.
O-Acetyl-L-homoserine => L-Homocysteine. O-Acetyl-L-homoserine + Hydrogen sulfide <=> L-Homocysteine + Acetate (R01287, EC 2.5.1.49). Catalysed by O-acetylhomoserine (thiol)-lyase: MB380_09320.
O-Acetyl-L-homoserine => L-Homocysteine. O-Acetyl-L-homoserine + Thiosulfate + Thioredoxin + H+ <=> L-Homocysteine + Sulfite + Thioredoxin disulfide + Acetate (R02026). Catalysed by cystathionine gamma-synthase: MB380_19860; O-acetylhomoserine (thiol)-lyase: MB380_09320.
O-Acetyl-L-homoserine => L-Cystathionine. O-Acetyl-L-homoserine + L-Cysteine <=> L-Cystathionine + Acetate (R03217, EC 2.5.1.48). Catalysed by cystathionine gamma-synthase: MB380_19860.
O-Succinyl-L-homoserine => 2-Oxobutanoate. O-Succinyl-L-homoserine + H2O <=> 2-Oxobutanoate + Succinate + Ammonia (R00999, EC 2.5.1.48). Catalysed by cystathionine gamma-synthase: MB380_19860.
2-Oxobutanoate <=> (S)-2-Aminobutanoate. (S)-2-Aminobutanoate + 2-Oxoglutarate <=> 2-Oxobutanoate + L-Glutamate (R10991, EC 2.6.1.42). Catalysed by branched-chain amino acid aminotransferase: MB380_19575, MB380_20325.
O-Succinyl-L-homoserine => L-Homocysteine. O-Succinyl-L-homoserine + Hydrogen sulfide <=> L-Homocysteine + Succinate (R01288, EC 2.5.1.48, 2.5.1.-). Catalysed by cystathionine gamma-synthase: MB380_19860; O-succinylhomoserine sulfhydrylase: MB380_08595.
L-Cysteine <=> Pyruvate. L-Cysteine + H2O <=> Hydrogen sulfide + Pyruvate + Ammonia (R00782, EC 4.4.1.13). Catalysed by cysteine-S-conjugate beta-lyase: MB380_03165.
3-Sulfino-L-alanine => 3-Sulfinylpyruvate. 3-Sulfino-L-alanine + 2-Oxoglutarate <=> 3-Sulfinylpyruvate + L-Glutamate (R02619, EC 2.6.1.1). Catalysed by aspartate aminotransferase: MB380_00020.
L-Cysteine <=> Mercaptopyruvate. L-Cysteine + 2-Oxoglutarate <=> Mercaptopyruvate + Glutamate (R00896, EC 2.6.1.1). Catalysed by aspartate aminotransferase: MB380_00020.
L-Cysteate <=> 3-Sulfopyruvate. L-Cysteate + 2-Oxoglutarate <=> 3-Sulfopyruvate + L-Glutamate (R02433, EC 2.6.1.1). Catalysed by aspartate aminotransferase: MB380_00020.
L-Cystine => Thiocysteine. L-Cystine + H2O <=> Pyruvate + Ammonia + Thiocysteine (R02408, EC 4.4.1.13). Catalysed by cysteine-S-conjugate beta-lyase: MB380_03165.
L-Serine => Dehydroalanine. L-Serine <=> Dehydroalanine + H2O (R00590, EC 4.3.1.17). Catalysed by L-serine dehydratase: MB380_02650.
O-Phospho-L-serine <=> 3-Phosphonooxypyruvate. O-Phospho-L-serine + 2-Oxoglutarate <=> 3-Phosphonooxypyruvate + L-Glutamate (R04173, EC 2.6.1.52). Catalysed by phosphoserine aminotransferase: MB380_19005.
3-Phosphonooxypyruvate <=> 3-Phospho-D-glycerate. 3-Phospho-D-glycerate + NAD+ <=> 3-Phosphonooxypyruvate + NADH + H+ (R01513, EC 1.1.1.95). Catalysed by D-3-phosphoglycerate dehydrogenase / 2-oxoglutarate reductase: MB380_09775, MB380_19690, serA (MB380_20520).
O-Acetyl-L-serine => S-Sulfo-L-cysteine. O-Acetyl-L-serine + Thiosulfate <=> S-Sulfo-L-cysteine + Acetate (R03132, EC 2.5.1.144). Catalysed by S-sulfo-L-cysteine synthase (O-acetyl-L-serine-dependent): cysM (MB380_06185).
L-Methionine S-oxide => L-Methionine. L-Methionine + Thioredoxin disulfide + H2O <=> L-Methionine S-oxide + Thioredoxin (R02025, EC 1.8.4.14). Catalysed by L-methionine (R)-S-oxide reductase: MB380_18135.
(2R)-3-Sulfolactate <=> 3-Sulfopyruvate. (2R)-3-Sulfolactate + NAD+ <=> 3-Sulfopyruvate + NADH + H+ (R07136, EC 1.1.1.37). Catalysed by malate dehydrogenase: MB380_08045.

Modules complete in this genome:
Methionine biosynthesis, aspartate => homoserine => methionine (M00017)
